A KEGG organism pathway
Organism: Paracoccus sediminicola (Prokaryotes > Bacteria > Alphaproteobacteria > Paracoccus)
Genes are placed on KEGG's reference pathway by orthology. The organism may not use every step.
Only part of this genome's gene assignments is listed here.

[Genes]
secA (PAF18_11005): preprotein translocase subunit SecA [K03070; EC 7.4.2.8]
secB (PAF18_13005): preprotein translocase subunit SecB [K03071]
secD (PAF18_00965): preprotein translocase subunit SecD [K03072]
secE (PAF18_01175): preprotein translocase subunit SecE [K03073]
secF (PAF18_00970): preprotein translocase subunit SecF [K03074]
secG (PAF18_00600): preprotein translocase subunit SecG [K03075]
secY (PAF18_04070): preprotein translocase subunit SecY [K03076]
ffh (PAF18_04680): signal recognition particle subunit SRP54 [K03106; EC 3.6.5.4]
ftsY (PAF18_06025): fused signal recognition particle receptor [K03110]
tatB (PAF18_02470): sec-independent protein translocase protein TatB [K03117]
tatC (PAF18_02475): sec-independent protein translocase protein TatC [K03118]
yajC (PAF18_00960): preprotein translocase subunit YajC [K03210]
yidC (PAF18_09480): YidC/Oxa1 family membrane protein insertase [K03217]
sctJ (PAF18_01665): type III secretion protein J [K03222]
sctR (PAF18_01695): type III secretion protein R [K03226]
sctS (PAF18_01700): type III secretion protein S [K03227]
sctV (PAF18_01745): type III secretion protein V [K03230]

Name of this pathway: Bacterial secretion system - Paracoccus sediminicola
KEGG pathway pdim03070
Class: Environmental Information Processing > Membrane transport
